Purine nucleoside salvage in Cyprinus carpio carpio

Class: Purine metabolism. Proteins placed by automatic annotation (unreviewed entries).

Member: purine-nucleoside phosphorylase (EC 2.4.2.1). Genes: ENSCCRG00000068442.1 (A0A8C1DJ67)
  inosine + phosphate = alpha-D-ribose 1-phosphate + hypoxanthine [RHEA:27646]
  guanosine + phosphate = alpha-D-ribose 1-phosphate + guanine [RHEA:13233]
  2'-deoxyinosine + phosphate = 2-deoxy-alpha-D-ribose 1-phosphate + hypoxanthine [RHEA:27750]
  2'-deoxyguanosine + phosphate = 2-deoxy-alpha-D-ribose 1-phosphate + guanine [RHEA:27738]
